Protein biosynthesis > ribosome biogenesis > small ribosomal subunit (SSU) > SSU proteome > component RPS21
Eragrostis curvula, MapMan bin assignment (PLAZA 5.0)

Identifier: 17.1.3.1.23
Parent bin: Protein biosynthesis > ribosome biogenesis > small ribosomal subunit (SSU) > SSU proteome

Genes assigned to this bin (4):
EJB05_05087, EJB05_06650, EJB05_06665, EJB05_10592
